Organism: Camellia sinensis. Proteins placed by automatic annotation (unreviewed entries).

Member: fructose-bisphosphatase (EC 3.1.3.11). Genes: HYC85_016437 (A0A7J7GZQ4)
  beta-D-fructose 1,6-bisphosphate + H2O = beta-D-fructose 6-phosphate + phosphate [RHEA:11064]
Member: peptidylprolyl isomerase (EC 5.2.1.8). Genes: HYC85_002302 (A0A7J7I7U7)
  [protein]-peptidylproline (omega=180) = [protein]-peptidylproline (omega=0) [RHEA:16237]
Member: RNA-directed RNA polymerase (EC 2.7.7.48); DNA-directed RNA polymerase (EC 2.7.7.6). Genes: HYC85_006441 (A0A7J7HLY7)
  RNA(n) + a ribonucleoside 5'-triphosphate = RNA(n+1) + diphosphate [RHEA:21248]
Other members. Genes: F4YFH7, G1FER0, HYC85_030926 (A0A7J7FPI6), HYC85_031016 (A0A7J7FPP6), HYC85_031466 (A0A7J7FQM4), HYC85_031513 (A0A7J7FQR9), HYC85_031543 (A0A7J7FQU4), HYC85_031586 (A0A7J7FQX4), HYC85_031656 (A0A7J7FR37), HYC85_031665 (A0A7J7FR98), HYC85_031745 (A0A7J7FRG6), HYC85_031816 (A0A7J7FRH9), HYC85_031788 (A0A7J7FRL3), HYC85_031815 (A0A7J7FRM5), HYC85_031514 (A0A7J7FRN9), HYC85_031818 (A0A7J7FRP0), HYC85_031604 (A0A7J7FRW2), HYC85_031980 (A0A7J7FSM4), HYC85_032218 (A0A7J7FSN8), HYC85_027851 (A0A7J7FTH0), HYC85_032251 (A0A7J7FUP8), HYC85_031737 (A0A7J7FV87), HYC85_032219 (A0A7J7FWI4), HYC85_032217 (A0A7J7FWP7), HYC85_028805 (A0A7J7G064), HYC85_029479 (A0A7J7G0J7), HYC85_030763 (A0A7J7G1Q3), HYC85_026026 (A0A7J7G313), HYC85_026372 (A0A7J7G3D6), HYC85_026758 (A0A7J7G4H6), HYC85_026474 (A0A7J7G4X8), HYC85_026929 (A0A7J7G4Z8), HYC85_026948 (A0A7J7G537), HYC85_027541 (A0A7J7G6N0), HYC85_027652 (A0A7J7G6Y0), HYC85_026263 (A0A7J7G742), HYC85_026395 (A0A7J7G7I0), HYC85_026415 (A0A7J7G7K2), HYC85_024243 (A0A7J7G7X6), HYC85_026585 (A0A7J7G809), HYC85_024418 (A0A7J7G826), HYC85_026737 (A0A7J7G833), HYC85_024475 (A0A7J7G8A2), HYC85_026735 (A0A7J7G8F1), HYC85_024423 (A0A7J7G8H8), HYC85_026987 (A0A7J7G8S2), HYC85_024665 (A0A7J7G8U1), HYC85_027087 (A0A7J7G925), HYC85_024573 (A0A7J7G940), HYC85_024919 (A0A7J7G9G9), HYC85_027267 (A0A7J7G9N2), HYC85_025018 (A0A7J7G9R7), HYC85_027375 (A0A7J7GAA6), HYC85_024921 (A0A7J7GAU9), HYC85_024667 (A0A7J7GB67), HYC85_025577 (A0A7J7GDQ7), HYC85_023026 (A0A7J7GE01), HYC85_023748 (A0A7J7GFE7), HYC85_021354 (A0A7J7GIB2), HYC85_021996 (A0A7J7GJ37), HYC85_023803 (A0A7J7GJC2), HYC85_023747 (A0A7J7GJD5), HYC85_021552 (A0A7J7GJI5), HYC85_020995 (A0A7J7GKB5), HYC85_022400 (A0A7J7GKC0), HYC85_021231 (A0A7J7GKV0), HYC85_022222 (A0A7J7GLG2), HYC85_021535 (A0A7J7GLX2), HYC85_019592 (A0A7J7GML3), HYC85_019705 (A0A7J7GMP3), HYC85_019752 (A0A7J7GN34), HYC85_021995 (A0A7J7GN47), HYC85_020094 (A0A7J7GNS6), HYC85_020441 (A0A7J7GPR8), HYC85_020267 (A0A7J7GQZ4), HYC85_020547 (A0A7J7GRT9), HYC85_020829 (A0A7J7GRX5), HYC85_020839 (A0A7J7GRY5), HYC85_017730 (A0A7J7GS92), HYC85_017766 (A0A7J7GSC2), HYC85_017849 (A0A7J7GSL2), HYC85_017574 (A0A7J7GSR8), HYC85_020398 (A0A7J7GTC2), HYC85_018607 (A0A7J7GV36), HYC85_018927 (A0A7J7GW14), HYC85_018113 (A0A7J7GX04), HYC85_018233 (A0A7J7GXE9), HYC85_016221 (A0A7J7GYZ4), HYC85_018973 (A0A7J7GZI9), HYC85_016470 (A0A7J7GZR4), HYC85_016468 (A0A7J7GZY5), HYC85_015342 (A0A7J7H048), HYC85_016807 (A0A7J7H0P7), HYC85_017250 (A0A7J7H231), HYC85_016232 (A0A7J7H2F9), HYC85_016146 (A0A7J7H2H1), HYC85_013386 (A0A7J7H393), HYC85_013639 (A0A7J7H3W3), HYC85_013488 (A0A7J7H5J9), HYC85_014387 (A0A7J7H626), HYC85_013275 (A0A7J7H6I2), HYC85_013873 (A0A7J7H7Z4), HYC85_014241 (A0A7J7H8W2), HYC85_011796 (A0A7J7HA24), HYC85_011798 (A0A7J7HB02), HYC85_012102 (A0A7J7HBI8), HYC85_012685 (A0A7J7HCM0), HYC85_011717 (A0A7J7HCT4), HYC85_012149 (A0A7J7HED4), HYC85_012179 (A0A7J7HEG2), HYC85_009189 (A0A7J7HF59), HYC85_009531 (A0A7J7HGI9), HYC85_009611 (A0A7J7HGU8), HYC85_009565 (A0A7J7HH82), HYC85_009312 (A0A7J7HH99), HYC85_009605 (A0A7J7HHB9), HYC85_009430 (A0A7J7HHU3), HYC85_009532 (A0A7J7HHX0), HYC85_009835 (A0A7J7HI18), HYC85_009592 (A0A7J7HI34), HYC85_010596 (A0A7J7HIB2), HYC85_009698 (A0A7J7HIE5), HYC85_009770 (A0A7J7HIT3), HYC85_010776 (A0A7J7HIV2), HYC85_006376 (A0A7J7HKU8), HYC85_010602 (A0A7J7HKY9), HYC85_011159 (A0A7J7HKZ8), HYC85_006415 (A0A7J7HLG0), HYC85_011191 (A0A7J7HLG4), HYC85_010828 (A0A7J7HLL1), HYC85_006629 (A0A7J7HLN2), HYC85_006383 (A0A7J7HM59), HYC85_006898 (A0A7J7HMF8), HYC85_007188 (A0A7J7HNB5), HYC85_006374 (A0A7J7HND0), HYC85_007041 (A0A7J7HNQ9), HYC85_006614 (A0A7J7HP42), HYC85_007405 (A0A7J7HPG0), HYC85_007511 (A0A7J7HQ04), HYC85_007581 (A0A7J7HQ68), HYC85_007317 (A0A7J7HQH4), HYC85_008258 (A0A7J7HRB5), HYC85_008316 (A0A7J7HRF4), HYC85_008083 (A0A7J7HS94), HYC85_008646 (A0A7J7HSE2), HYC85_008758 (A0A7J7HSS2), HYC85_008347 (A0A7J7HTA2), HYC85_008946 (A0A7J7HTB5), HYC85_008282 (A0A7J7HTN4), HYC85_008831 (A0A7J7HTZ1), HYC85_003804 (A0A7J7HVA6), HYC85_003722 (A0A7J7HVQ9), HYC85_008894 (A0A7J7HVR1), HYC85_008924 (A0A7J7HVT5), HYC85_004654 (A0A7J7HXQ7), HYC85_004469 (A0A7J7HYQ2), HYC85_005020 (A0A7J7HZ79), HYC85_005548 (A0A7J7HZT3), HYC85_005564 (A0A7J7I095), HYC85_005412 (A0A7J7I0N0), HYC85_005540 (A0A7J7I0P9), HYC85_005401 (A0A7J7I170), HYC85_005632 (A0A7J7I187), HYC85_005964 (A0A7J7I1D9), HYC85_005549 (A0A7J7I1R0), HYC85_000361 (A0A7J7I285), HYC85_000362 (A0A7J7I2A4), HYC85_000154 (A0A7J7I2G8), HYC85_000126 (A0A7J7I2P5), HYC85_000591 (A0A7J7I2Y3), HYC85_000364 (A0A7J7I333), HYC85_000466 (A0A7J7I3R4), HYC85_000510 (A0A7J7I414), HYC85_000363 (A0A7J7I418), HYC85_000969 (A0A7J7I425), HYC85_001009 (A0A7J7I464), HYC85_000590 (A0A7J7I485), HYC85_000755 (A0A7J7I4X3), HYC85_000793 (A0A7J7I5A3), HYC85_001499 (A0A7J7I5K2), HYC85_001621 (A0A7J7I5V8), HYC85_001347 (A0A7J7I7M3), HYC85_001806 (A0A7J7I7P1), HYC85_002271 (A0A7J7I7R6), HYC85_002248 (A0A7J7I7Z7), HYC85_002278 (A0A7J7I823), HYC85_002398 (A0A7J7I8E9), HYC85_002491 (A0A7J7I8H2), HYC85_002313 (A0A7J7I9N9), HYC85_002353 (A0A7J7I9S6), HYC85_002247 (A0A7J7IA31), HYC85_002483 (A0A7J7IA66), HYC85_002477 (A0A7J7IAM6), HYC85_003376 (A0A7J7IC74)

Pathway: protein ubiquitination (protein modification) in Camellia sinensis.
